Pathway: Butanoate metabolism - Rickettsia canadensis CA410
KEGG pathway rcc00650
Organism: Rickettsia canadensis CA410 (Prokaryotes > Bacteria > Alphaproteobacteria > Rickettsia)
Projected from a reference pathway through KEGG orthologs, so not all of it need apply to this organism.
Class: Metabolism > Carbohydrate metabolism

Reactions
* Acetoacetate <=> (R)-3-Hydroxybutanoate. (R)-3-Hydroxybutanoate + NAD+ <=> Acetoacetate + NADH + H+ (R01361, EC 1.1.1.30). Catalysed by 3-hydroxybutyrate dehydrogenase: RCA_05245.
* Succinate semialdehyde => Succinate. Succinate semialdehyde + NAD+ + H2O <=> Succinate + NADH + H+ (R00713, EC 1.2.1.16). Catalysed by succinate-semialdehyde dehydrogenase / glutarate-semialdehyde dehydrogenase: RCA_02785.
* Succinate semialdehyde => Succinate. Succinate semialdehyde + NADP+ + H2O <=> Succinate + NADPH + H+ (R00714, EC 1.2.1.16, 1.2.1.79). Catalysed by succinate-semialdehyde dehydrogenase / glutarate-semialdehyde dehydrogenase: RCA_02785.
* Succinate <=> Fumarate. Quinone + Succinate <=> Hydroquinone + Fumarate (R02164, EC 1.3.5.1). Catalysed by succinate dehydrogenase flavoprotein subunit: sdhA (RCA_00640); succinate dehydrogenase iron-sulfur subunit: sdhB (RCA_00200); succinate dehydrogenase cytochrome b subunit: RCA_00625; succinate dehydrogenase membrane anchor subunit: RCA_00635.
